# Lipid metabolism > fatty acid biosynthesis > plastidial fatty acid synthase (ptFAS) system > elongation of exogenous fatty acid chains

Organism: Pisum sativum
Source: MapMan bin assignment (PLAZA 5.0)

Lipid metabolism > fatty acid biosynthesis > plastidial fatty acid synthase (ptFAS) system > elongation of exogenous fatty acid chains > medium-chain acyl-ACP synthetase (2):
Psat5g099440, Psat7g076000

Identifier: 5.1.4.6
Parent bin: Lipid metabolism > fatty acid biosynthesis > plastidial fatty acid synthase (ptFAS) system
Child terms with annotated genes: Lipid metabolism > fatty acid biosynthesis > plastidial fatty acid synthase (ptFAS) system > elongation of exogenous fatty acid chains > medium-chain acyl-ACP synthetase (2)
